Organism: Solanum tuberosum
Source: MapMan bin assignment (PLAZA 5.0)

Genes assigned to this bin (2):
- LOC102582143 (mitochondrial arginine transporter BAC1-like)
- LOC102583191 (mitochondrial arginine transporter BAC1)

MapMan bin: Amino acid metabolism > biosynthesis > glutamate family > arginine and ornithine transporter
Identifier: 4.1.1.3
Parent bin: Amino acid metabolism > biosynthesis > glutamate family
